Tyrosine metabolism in Geodermatophilus africanus DSM 45422
Subsystem of EMBL GEMs Geodermatophilus africanus DSM 45422, a genome-scale metabolic model of Geodermatophilus africanus DSM 45422. It holds 6 reactions and 6 genes.
The model file names no subsystems; reactions are grouped by the subsystem or pathway that their identifiers have in BiGG, VMH, KEGG or MetaCyc, so a group may be only a fragment of its pathway.

1. 4 Hydroxyphenylpyruvateoxygen oxidoreductase (34HPPOR), EC 1.13.11.27
   3-(4-Hydroxyphenyl)pyruvate + O2 → CO2 + Homogentisate  (cytosol)
   Genes: WP_091161355.1

2. Homogentisateoxygen 1 2 oxidoreductase  decyclizing (HGNTOR), EC 1.13.11.5
   O2 + Homogentisate → H+ + 4 Maleylacetoacetate  (cytosol)
   Genes: WP_091152010.1

3. Maleylacetoacetate isomerase (MACACI), EC 5.2.1.2
   4 Maleylacetoacetate → 4 Fumarylacetoacetate  (cytosol)

4. Fumarylacetoacetase (FUMAC), EC 3.7.1.2
   H2O + 4 Fumarylacetoacetate → Acetoacetate + Fumarate + H+  (cytosol)
   Genes: WP_091152008.1 or WP_091152905.1

5. 2-hydroxyhepta-2,4-diene-1,7-dioate isomerase (HHDDI)
   2-Hydroxyhepta-2-4-dienedioate ⇌ 2-Oxohept-3-ene-1,7-dioate  (cytosol)
   Genes: WP_091151540.1

6. 2-oxo-hept-3-ene-1,7-dioate hydratase (OHEDH), EC 4.2.1.-
   H2O + 2-Oxohept-3-ene-1,7-dioate → 2,4-Dihydroxyhept-2-enedioate  (cytosol)
   Genes: WP_091151683.1

Genes: WP_091161355.1, WP_091152008.1, WP_091152905.1, WP_091152010.1, WP_091151540.1, WP_091151683.1